Hydrogen sulfide biosynthesis in Aquibacillus halophilus

Class: Sulfur metabolism. Proteins placed by automatic annotation (unreviewed entries).

Sub-pathway: sulfite from sulfate
Step 1 of 3: sulfate adenylyltransferase (EC 2.7.7.4). Genes: sat (GH741_14465, A0A6A8DDU8)
  sulfate + ATP + H(+) = adenosine 5'-phosphosulfate + diphosphate [RHEA:18133]
Step 2 of 3: adenylyl-sulfate kinase (EC 2.7.1.25). Genes: cysC (GH741_14460, A0A6A8DRL2)
  adenosine 5'-phosphosulfate + ATP = 3'-phosphoadenylyl sulfate + ADP + H(+) [RHEA:24152]
